Pathway: Viral life cycle - HIV-1 - Platalea leucorodia (Eurasian spoonbill)
KEGG pathway plec03250
Organism: Platalea leucorodia (Eurasian spoonbill) (Eukaryotes > Animals > Birds > Pelecaniformes)
Projected from a reference pathway through KEGG orthologs, so not all of it need apply to this organism.
Only part of this genome's gene assignments is listed here.
Class: Genetic Information Processing > Information processing in viruses

Genes:
KAT2B (309586976): histone acetyltransferase [K06062; EC 2.3.1.48]
KAT2A (309600053): histone acetyltransferase [K06062; EC 2.3.1.48]
MAP1A (309595043): microtubule-associated protein 1 [K10429]
MAP1S (309599573): microtubule-associated protein 1 [K10429]
LOC309601903 (309601903): microtubule-associated protein 1 [K10429]
MAP1B (309602307): microtubule-associated protein 1 [K10429]
HGS (309597401): hepatocyte growth factor-regulated tyrosine kinase substrate [K12182]
XPO1 (309588330): exportin-1 [K14290]
NUP153 (309594234): nuclear pore complex protein Nup153 [K14296]
LOC309604528 (309604528): interferon-induced GTP-binding protein Mx [K14754]
SAMHD1 (309596911): deoxynucleoside triphosphate triphosphohydrolase SAMHD1 [K22544; EC 3.1.5.-]
